A KEGG organism pathway
Organism: Qipengyuania rhodophyticola (Prokaryotes > Bacteria > Alphaproteobacteria > Qipengyuania)
The steps and any description are KEGG's general ones. This genome's genes are matched to them by orthology.
Only part of this genome's gene assignments is listed here.

Genes
* ftsY (ACFCXQ_09085): fused signal recognition particle receptor [K03110]

The pathway described above: Quorum sensing - Qipengyuania rhodophyticola
KEGG pathway qip02024
Class: Cellular Processes > Cellular community - prokaryotes
